FMN biosynthesis in Nitrosopumilus piranensis

Class: Cofactor biosynthesis. Proteins placed by automatic annotation (unreviewed entries).

Sub-pathway: FMN from riboflavin (CTP route)
Step 1 of 1: CTP-dependent riboflavin kinase (EC 2.7.1.161). Genes: ribK (NPIRD3C_0824, A0A0C5BUY3)
  riboflavin + CTP = CDP + FMN + H(+) [RHEA:25021]
